Methylglyoxal degradation in Chloropicon primus

Class: Secondary metabolite metabolism. Proteins placed by automatic annotation (unreviewed entries).

Sub-pathway: (R)-lactate from methylglyoxal
Step 1 of 2: lactoylglutathione lyase (EC 4.4.1.5). Genes: A3770_06p45690 (A0A5B8MP13)
  (R)-S-lactoylglutathione = methylglyoxal + glutathione [RHEA:19069]
